Organism: Paludibacter jiangxiensis. Proteins placed by automatic annotation (unreviewed entries).

Sub-pathway: 1,4-dihydroxy-2-naphthoate from chorismate
Step 2 of 7: 2-succinyl-5-enolpyruvyl-6-hydroxy-3-cyclohexene-1-carboxylic-acid synthase (EC 2.2.1.9). Genes: menD (PJIAN_1674, A0A170YUY0)
  isochorismate + 2-oxoglutarate + H(+) = 5-enolpyruvoyl-6-hydroxy-2-succinyl-cyclohex-3-ene-1-carboxylate + CO2 [RHEA:25593]
Step 6 of 7: 1,4-dihydroxy-2-naphthoyl-CoA synthase (EC 4.1.3.36). Genes: menB (PJIAN_1672, A0A170YUU5)
  2-succinylbenzoyl-CoA + H(+) = 1,4-dihydroxy-2-naphthoyl-CoA + H2O [RHEA:26562]

Pathway: 1,4-dihydroxy-2-naphthoate biosynthesis (quinol/quinone metabolism) in Paludibacter jiangxiensis.
